Pyrimidine salvage in Algoriphagus sanaruensis M8-2

Genome GCF_001593605.1 (Bacteroidota); 8 of 11 orthologous groups present.

- Cdd, Cytidine deaminase (COG0295; EC 3.5.4.5): AO498_RS01215 (WP_067542606.1, 159 aa)
- Upp, Uracil phosphoribosyltransferase (COG0035; EC 2.4.2.9): AO498_RS00800 (WP_067542369.1, 213 aa)
- PyrR, Uracil phosphoribosyltransferase (COG2065; EC 2.4.2.9): AO498_RS00880 (WP_067542416.1, 163 aa), AO498_RS15355 (WP_067549637.1, 182 aa)
- Udk, Uridine kinase (COG0572; EC 2.7.1.48): AO498_RS03705 (WP_067543910.1, 206 aa)
- NrdB, Ribonucleotide reductase beta subunit (COG0208; EC 1.17.4.1): AO498_RS00670 (WP_067550157.1, 326 aa)
- NrdA, Ribonucleotide reductase alpha subunit (COG0209; EC 1.17.4.1): AO498_RS00675 (WP_067542303.1, 798 aa)
- Tdk, Thymidine kinase (COG1435; EC 2.7.1.21): AO498_RS01710 (WP_067542876.1, 194 aa)
- Udp, Uridine phosphorylase (COG2820; EC 2.4.2.3): AO498_RS03785 (WP_067543936.1, 287 aa)
Not found in this genome: SsnA (COG0402), DeoA (COG0213), URH1 (COG1957)
